Gluconeogenesis in Trichinella britovi

Class: Carbohydrate biosynthesis. Proteins placed by automatic annotation (unreviewed entries).

Member: fructose-bisphosphatase (EC 3.1.3.11). Genes: Fbp2 (T03_2171, A0A0V1CFN7)
  beta-D-fructose 1,6-bisphosphate + H2O = beta-D-fructose 6-phosphate + phosphate [RHEA:11064]
Member: triose-phosphate isomerase (EC 5.3.1.1). Genes: tpi-1 (T03_5251, A0A0V1CQD1)
  D-glyceraldehyde 3-phosphate = dihydroxyacetone phosphate [RHEA:18585]
Other members. Genes: G6pc2 (T03_4124, A0A0V1DE99)
